IGKV6D-21: predicted functional interactions
Reactome functional interaction network. Organism: Homo sapiens.

- IGKV6D-21 has a predicted functional interaction (classifier score) with IGHA2 (0.90), IGHG2 (0.91), IGHV1-18 (0.93), IGHV1-24 (0.90), IGHV1-46 (0.91), IGHV2-26 (0.90), IGHV2-5 (0.90), IGHV3-11 (0.93), IGHV3-13 (0.90), IGHV3-15 (0.90), IGHV3-20 (0.90), IGHV3-21 (0.93), IGHV3-23 (0.94), IGHV3-30 (0.91), IGHV3-33 (0.91), IGHV3-48 (0.90), IGHV3-49 (0.94), IGHV3-53 (0.90), IGHV3-64 (0.90), IGHV3-7 (0.92), IGHV3-72 (0.91), IGHV3-74 (0.93), IGHV4-28 (0.92), IGHV4-34 (0.91), IGHV4-39 (0.89), IGHV4-59 (0.94), IGHV4-61 (0.89), IGHV5-51 (0.94), IGKC (0.89), IGKV1-16 (0.94), IGKV1-27 (0.94), IGKV1-33 (0.90), IGKV1-39 (0.89), IGKV1-5 (0.94), IGKV1-6 (0.94), IGKV1-8 (0.92), IGKV1-9 (0.92), IGKV1D-16 (0.92), IGKV1D-39 (0.92), IGKV1D-8 (0.90), IGKV2-24 (0.90), IGKV2-30 (0.92), IGKV2D-29 (0.91), IGKV3-11 (0.95), IGKV3-15 (0.95), IGKV3-20 (0.90), IGKV3D-11 (0.94), IGKV3D-15 (0.91), IGKV3D-20 (0.95), IGKV4-1 (0.94), IGKV6-21 (0.94), IGLV1-36 (0.88), IGLV1-40 (0.88), IGLV1-44 (0.94), IGLV1-47 (0.93), IGLV1-51 (0.94), IGLV2-11 (0.92), IGLV2-14 (0.92), IGLV2-18 (0.91), IGLV2-23 (0.94), IGLV2-8 (0.92), IGLV3-1 (0.94), IGLV3-19 (0.94), IGLV3-21 (0.90), IGLV3-25 (0.91), IGLV3-27 (0.90), IGLV3-9 (0.90), IGLV4-69 (0.93), IGLV5-45 (0.91), IGLV6-57 (0.94), IGLV7-43 (0.93), IGLV7-46 (0.89).